MapMan bin: External stimuli response > carbon dioxide > sensing and signalling > signal transducer kinase (CBC)
Species: Trifolium pratense
Database: MapMan bin assignment (PLAZA 5.0)
Identifier: 26.2.1.4
Parent bin: External stimuli response > carbon dioxide > sensing and signalling

Genes assigned to this bin (2):
- TPR.G2293
- TPR.G37458
